Organism: Phaseolus vulgaris
Source: PlantRegMap
Method: promoter motif matches that lie in conserved elements or pass the FunTFBS conservation filter

Targets with a functional binding site (FunTFBS) (18):
Phvul.008G087900 Phvul.005G134000 Phvul.009G262700 Phvul.008G012200 Phvul.002G221100 Phvul.001G197000 Phvul.010G066700 Phvul.003G250100 Phvul.005G135600 Phvul.002G075600 Phvul.006G148600 Phvul.002G032400 Phvul.008G272600 Phvul.007G100000 Phvul.007G079900 Phvul.004G152600 Phvul.002G287300 Phvul.003G139500

Targets with a motif in a conserved element (69):
Phvul.008G247500, Phvul.003G240900, Phvul.001G215100, Phvul.003G174800, Phvul.002G139700, Phvul.005G139300, Phvul.001G098300, Phvul.010G100500, Phvul.002G111200, Phvul.002G126400, Phvul.005G071300, Phvul.008G100100, Phvul.003G265000, Phvul.011G120600, Phvul.002G103400, Phvul.001G106200, Phvul.006G124600, Phvul.001G035100, Phvul.005G071400, Phvul.009G106200, Phvul.001G106900, Phvul.002G275000, Phvul.009G122600, Phvul.011G054000, Phvul.009G245000,
Phvul.002G265500, Phvul.001G030800, Phvul.004G069600, Phvul.004G131400, Phvul.008G058300, Phvul.001G060600, Phvul.005G127200, Phvul.009G101300, Phvul.001G247300, Phvul.010G010300, Phvul.003G134100, Phvul.009G184300, Phvul.006G077100, Phvul.011G019800, Phvul.001G212000, Phvul.009G091100, Phvul.006G103500, Phvul.011G014500, Phvul.002G004100, Phvul.009G031400, Phvul.005G171000, Phvul.003G265100, Phvul.002G030100, Phvul.002G318100, Phvul.009G184100,
Phvul.001G218600, Phvul.004G148800, Phvul.002G023400, Phvul.002G060000, Phvul.005G008800, Phvul.011G064200, Phvul.003G030700, Phvul.001G103700, Phvul.006G196800, Phvul.005G057700, Phvul.005G123500, Phvul.010G018900, Phvul.003G146800, Phvul.008G286400, Phvul.001G026200, Phvul.003G068400, Phvul.011G053900, Phvul.005G146000, Phvul.001G029200

Regulon: Phvul.007G177900 targets
